Glycine, serine and threonine metabolism in Rhodobacter aestuarii DSM 19945
Subsystem of EMBL GEMs Rhodobacter aestuarii DSM 19945, a genome-scale metabolic model of Rhodobacter aestuarii DSM 19945. It holds 4 reactions and 3 genes.
The model file names no subsystems; reactions are grouped by the subsystem or pathway that their identifiers have in BiGG, VMH, KEGG or MetaCyc, so a group may be only a fragment of its pathway.

reaction | equation | compartment | EC | gene rule | PMID
BETALDHx: Betaine-aldehyde dehydrogenase | Betaine aldehyde + H2O + NAD+ => Glycine betaine + 2 H+ + NADH | cytosol | 1.2.1.8 | WP_076483240.1 or WP_076485690.1 | -
BHMT: Betaine-homocysteine S-methyltransferase | Glycine betaine + L-Homocysteine => L-Methionine + N,N-Dimethylglycine | cytosol | 2.1.1.5 | - | -
DMGDH | FAD + H2O + N,N-Dimethylglycine <=> FADH2 + Formaldehyde + Sarcosine | cytosol | - | - | -
GCCa: Glycine-cleavage complex | Glycine + H+ + Lipoylprotein => CO2 + S Aminomethyldihydrolipoylprotein | cytosol | 1.4.4.2 | WP_076484096.1 | -